A KEGG organism pathway
Organism: Sphingorhabdus lacus (Prokaryotes > Bacteria > Alphaproteobacteria > Sphingorhabdus)
Projected from a reference pathway through KEGG orthologs, so not all of it need apply to this organism.
Only part of this genome's gene assignments is listed here.

## Reactions
  4-Methylbenzyl alcohol => p-Tolualdehyde. 4-Methylbenzyl alcohol + NAD+ <=> p-Tolualdehyde + NADH + H+ (R05282, EC 1.1.1.90). Catalysed by aryl-alcohol dehydrogenase: EUU25_00845, EUU25_08555.
  2-Methylbenzyl alcohol => 2-Methylbenzaldehyde. 2-Methylbenzyl alcohol + NAD+ <=> 2-Methylbenzaldehyde + NADH + H+ (R05348, EC 1.1.1.90). Catalysed by aryl-alcohol dehydrogenase: EUU25_00845, EUU25_08555.
  3-Methylbenzyl alcohol => 3-Methylbenzaldehyde. 3-Methylbenzyl alcohol + NAD+ <=> 3-Methylbenzaldehyde + NADH + H+ (R05347, EC 1.1.1.90). Catalysed by aryl-alcohol dehydrogenase: EUU25_00845, EUU25_08555.
  2-Hydroxy-5-methyl-cis,cis-muconic semialdehyde => 2-Hydroxy-5-methyl-cis,cis-muconate. 2-Hydroxy-5-methyl-cis,cis-muconic semialdehyde + NAD+ + H2O <=> 2-Hydroxy-5-methyl-cis,cis-muconate + NADH + H+ (R05353, EC 1.2.1.85). Catalysed by aminomuconate-semialdehyde/2-hydroxymuconate-6-semialdehyde dehydrogenase: EUU25_08790.

This pathway is Xylene degradation - Sphingorhabdus lacus.
KEGG pathway slaa00622
Class: Metabolism > Xenobiotics biodegradation and metabolism
